Organism: Rouxiella badensis. Proteins placed by automatic annotation (unreviewed entries).

Member: alpha,alpha-trehalose-phosphate synthase (UDP-forming) (EC 2.4.1.15). Genes: BS640_02370 (A0A1X0WJL1)
  D-glucose 6-phosphate + UDP-alpha-D-glucose = alpha,alpha-trehalose 6-phosphate + UDP + H(+) [RHEA:18889]
Member: trehalose-phosphatase (EC 3.1.3.12). Genes: BS640_02365 (A0A1X0WJJ4)
  alpha,alpha-trehalose 6-phosphate + H2O = alpha,alpha-trehalose + phosphate [RHEA:23420]

Pathway: trehalose biosynthesis (glycan biosynthesis) in Rouxiella badensis.
